# Cell cycle organisation > cytokinesis > cell-plate formation > phragmoplastin-interacting factor (PHIP1)

Organism: Cardamine hirsuta
Source: MapMan bin assignment (PLAZA 5.0)

Genes assigned to this bin (1):
- CARHR165350

Identifier: 13.4.2.7
Parent bin: Cell cycle organisation > cytokinesis > cell-plate formation
